Organism: Physcomitrium patens
Source: MapMan bin assignment (MapMan store resource 542)

Genes assigned to this bin (2):
- pp3c5_23920v3.1
- pp3c6_3520v3.1

MapMan bin: RNA processing > RNA modification > snRNA maturation > DSP snRNA processing complex > nuclease component CPSF73-I
Identifier: 16.2.3.1.5
Parent bin: RNA processing > RNA modification > snRNA maturation > DSP snRNA processing complex
